One subsystem of EMBL GEMs Nocardia terpenica IFM 0406, a genome-scale metabolic model of Nocardia terpenica IFM 0406: 3 reactions and 1 gene.
The model file names no subsystems; reactions are grouped by the subsystem or pathway that their identifiers have in BiGG, VMH, KEGG or MetaCyc, so a group may be only a fragment of its pathway.

reaction | equation | compartment | EC | gene rule | PMID
FMN reductase  NADPH dependent | FMN + H+ + Nicotinamide adenine dinucleotide phosphate - reduced → Nicotinamide adenine dinucleotide phosphate + Flavin mononucleotide reduced | cytosol | - | - | -
Menauinol oxidase  72 protons | 4 H+ [cytosol] + 0.5 O2 [cytosol] + Menaquinol 7 [cytosol] → H2O [cytosol] + 4 H+ [extracellular space] + Menaquinone 7 [cytosol] | several | - | - | -
NADH dehydrogenase  Menaquinone 7  no proton | H+ + Nicotinamide adenine dinucleotide - reduced + Menaquinone 7 → Nicotinamide adenine dinucleotide + Menaquinol 7 | cytosol | - | WP_067594994.1 | -

Subsystem: Membrane bioenergetics